Pathway: Thiamine metabolism - Acidithiobacillus sulfuriphilus
KEGG pathway asuu00730
Organism: Acidithiobacillus sulfuriphilus (Prokaryotes > Bacteria > other Pseudomonadota > Acidithiobacillus)
Derived from the reference map by orthology, which does not show that the pathway is active here.
Only part of this genome's gene assignments is listed here.
Class: Metabolism > Metabolism of cofactors and vitamins

## Thiamine biosynthesis, archaea, AIR (+ NAD+) => TMP/TPP (module M00896, partly present)
1) Glycine + NAD+ => ADP-5-ethyl-4-methylthiazole-2-carboxylate. Reaction R12026.
2) ADP-5-ethyl-4-methylthiazole-2-carboxylate => 2-(2-Carboxy-4-methylthiazol-5-yl)ethyl phosphate. Reaction R10711.
3) New starting compound: Aminoimidazole ribotide => 4-Amino-2-methyl-5-(phosphooxymethyl)pyrimidine. Aminoimidazole ribotide + S-Adenosyl-L-methionine <=> 4-Amino-2-methyl-5-(phosphooxymethyl)pyrimidine + 5'-Deoxyadenosine + L-Methionine + Formate + CO (R03472, EC 4.1.99.17). Catalysed by phosphomethylpyrimidine synthase: thiC (EC580_008540).
4) 4-Amino-2-methyl-5-(phosphooxymethyl)pyrimidine => 4-Amino-5-hydroxymethyl-2-methylpyrimidine diphosphate. Reaction R04509.
5) 4-Amino-5-hydroxymethyl-2-methylpyrimidine diphosphate + 2-(2-Carboxy-4-methylthiazol-5-yl)ethyl phosphate => Thiamin monophosphate. 4-Amino-5-hydroxymethyl-2-methylpyrimidine diphosphate + 2-(2-Carboxy-4-methylthiazol-5-yl)ethyl phosphate <=> Thiamin monophosphate + Diphosphate + CO2 (R10712, EC 2.5.1.3). Catalysed by thiamine-phosphate pyrophosphorylase: thiE (EC580_014215).
6) Thiamin monophosphate => Thiamin diphosphate. ATP + Thiamin monophosphate <=> ADP + Thiamin diphosphate (R00617, EC 2.7.4.16). Catalysed by thiamine-monophosphate kinase: thiL (EC580_005365).

## Further reactions
Glycine => Iminoglycine. Glycine + Oxygen <=> Iminoglycine + Hydrogen peroxide (R07463, EC 1.4.3.19). Catalysed by glycine oxidase: thiO (EC580_008385).
4-Amino-5-hydroxymethyl-2-methylpyrimidine diphosphate + 4-Methyl-5-(2-phosphooxyethyl)thiazole => Thiamin monophosphate. 4-Amino-5-hydroxymethyl-2-methylpyrimidine diphosphate + 4-Methyl-5-(2-phosphooxyethyl)thiazole <=> Diphosphate + Thiamin monophosphate (R03223, EC 2.5.1.3). Catalysed by thiamine-phosphate pyrophosphorylase: thiE.
